Organism: Cucumis sativus L.
Source: MapMan bin assignment (PLAZA 5.0)

Component PnsB1/NDF1 (1):
CsaV3_7G031890

Component PnsB2/NDF2 (1):
CsaV3_3G043290

Component PnsB3/NDF4 (1):
CsaV3_7G033530

Component PnsB4/NDF6 (1):
CsaV3_1G002440

Component PnsB5/NDH18 (1):
CsaV3_3G012710

MapMan bin: Photosynthesis > photophosphorylation > chlororespiration > NADH dehydrogenase-like (NDH) complex > subcomplex B
Identifier: 1.1.8.1.3
Parent bin: Photosynthesis > photophosphorylation > chlororespiration > NADH dehydrogenase-like (NDH) complex
Child terms with annotated genes: Photosynthesis > photophosphorylation > chlororespiration > NADH dehydrogenase-like (NDH) complex > subcomplex B > component PnsB1/NDF1 (1); Photosynthesis > photophosphorylation > chlororespiration > NADH dehydrogenase-like (NDH) complex > subcomplex B > component PnsB2/NDF2 (1); Photosynthesis > photophosphorylation > chlororespiration > NADH dehydrogenase-like (NDH) complex > subcomplex B > component PnsB3/NDF4 (1); Photosynthesis > photophosphorylation > chlororespiration > NADH dehydrogenase-like (NDH) complex > subcomplex B > component PnsB4/NDF6 (1); Photosynthesis > photophosphorylation > chlororespiration > NADH dehydrogenase-like (NDH) complex > subcomplex B > component PnsB5/NDH18 (1)
